Pathway: Ribosome - Rickettsia felis
KEGG pathway rfe03010
Organism: Rickettsia felis (Prokaryotes > Bacteria > Alphaproteobacteria > Rickettsia)
Derived from the reference map by orthology, which does not show that the pathway is active here.
Class: Genetic Information Processing > Translation

[Genes]
- rpsA (RF_0771): 30S ribosomal protein S1 [K02945]
- rpsB (RF_0069): 30S ribosomal protein S2 [K02967]
- rpsC (RF_0284): 30S ribosomal protein S3 [K02982]
- rpsD (RF_0549): 30S ribosomal protein S4 [K02986]
- rpsE (RF_0295): 30S ribosomal protein S5 [K02988]
- rpsF (RF_0143): 30S ribosomal protein S6 [K02990]
- rpsG (RF_1154): 30S ribosomal protein S7 [K02992]
- rpsH (RF_0292): 30S ribosomal protein S8 [K02994]
- rpsI (RF_0995): 30S ribosomal protein S9 [K02996]
- rpsJ (RF_0277): 30S ribosomal protein S10 [K02946]
- rpsK (RF_0301): 30S ribosomal protein S11 [K02948]
- rpsL (RF_1155): 30S ribosomal protein S12 [K02950]
- rpsM (RF_0300): 30S ribosomal protein S13 [K02952]
- rpsN (RF_0291): 30S ribosomal protein S14 [K02954]
- rpsO (RF_0722): 30S ribosomal protein S15 [K02956]
- rpsP (RF_1385): 30S ribosomal protein S16 [K02959]
- rpsQ (RF_0287): 30S ribosomal protein S17 [K02961]
- rpsR (RF_0142): 30S ribosomal protein S18 [K02963]
- rpsS (RF_0282): 30S ribosomal protein S19 [K02965]
- rpsT (RF_0304): 30S ribosomal protein S20 [K02968]
- rpsU (RF_0426): 30S ribosomal protein S21 [K02970]
- rplA (RF_1149): 50S ribosomal protein L1 [K02863]
- rplB (RF_0281): 50S ribosomal protein L2 [K02886]
- rplC (RF_0278): 50S ribosomal protein L3 [K02906]
- rplD (RF_0279): 50S ribosomal protein L4 [K02926]
- rplE (RF_0290): 50S ribosomal protein L5 [K02931]
- rplF (RF_0293): 50S ribosomal protein L6 [K02933]
- rplL (RF_1147): 50S ribosomal protein L7/L12 [K02935]
- rplI (RF_0141): 50S ribosomal protein L9 [K02939]
- rplJ (RF_1148): 50S ribosomal protein L10 [K02864]
- rplK (RF_1150): 50S ribosomal protein L11 [K02867]
- rplM (RF_0994): 50S ribosomal protein L13 [K02871]
- rplN (RF_0288): 50S ribosomal protein L14 [K02874]
- rplO (RF_0297): 50S ribosomal protein L15 [K02876]
- rplP (RF_0285): 50S ribosomal protein L16 [K02878]
- rplQ (RF_0303): 50S ribosomal protein L17 [K02879]
- rplR (RF_0294): 50S ribosomal protein L18 [K02881]
- rplS (RF_0100): 50S ribosomal protein L19 [K02884]
- rplT (RF_0349): 50S ribosomal protein L20 [K02887]
- rplU (RF_1198): 50S ribosomal protein L21 [K02888]
- rplV (RF_0283): 50S ribosomal protein L22 [K02890]
- rplW (RF_0280): 50S ribosomal protein L23 [K02892]
- rplX (RF_0289): 50S ribosomal protein L24 [K02895]
- rplY (RF_0352): 50S ribosomal protein L25 [K02897]
- rpmA (RF_1199): 50S ribosomal protein L27 [K02899]
- rpmB (RF_0083): 50S ribosomal protein L28 [K02902]
- rpmC (RF_0286): 50S ribosomal protein L29 [K02904]
- rpmD (RF_0296): 50S ribosomal protein L30 [K02907]
- rpmE (RF_0084): 50S ribosomal protein L31 [K02909]
- rpmF (RF_1236): 50S ribosomal protein L32 [K02911]
- rpmG (RF_1386): 50S ribosomal protein L33 [K02913]
- rpmH (RF_0348): 50S ribosomal protein L34 [K02914]
- rpmI (RF_0350): 50S ribosomal protein L35 [K02916]
- rpmJ (RF_0800): 50S ribosomal protein L36 [K02919]
- RF_RNA14: 16S ribosomal RNA [K01977]
- RF_RNA12: 23S ribosomal RNA [K01980]
- RF_RNA13: 5S ribosomal RNA [K01985]
